EMBL GEMs Acholeplasma laidlawii PG 8A: Sterol Biosynthesis
Organism: Acholeplasma laidlawii PG 8A
6 reactions and 3 genes.
The model file names no subsystems; reactions are grouped by the subsystem or pathway that their identifiers have in BiGG, VMH, KEGG or MetaCyc, so a group may be only a fragment of its pathway.

- ATP + R Mevalonate → ADP + H+ + R 5 Phosphomevalonate in the cytosol. Mevalonate kinase  atp (EC 2.7.1.36), encoded by WP_012242746.1.
- ATP + R 5 Phosphomevalonate → ADP + R 5 Diphosphomevalonate in the cytosol. Phosphomevalonate kinase (EC 2.7.4.2), encoded by WP_012242744.1.
- ATP + R 5 Diphosphomevalonate → ADP + CO2 + Isopentenyl diphosphate + Phosphate in the cytosol. Diphosphomevalonate decarboxylase (EC 4.1.1.33), encoded by WP_012242745.1.
- CTP + R Mevalonate → CDP + H+ + R 5 Phosphomevalonate in the cytosol. Mevalonate kinase  ctp (EC 2.7.1.36), encoded by WP_012242746.1.
- GTP + R Mevalonate → GDP + H+ + R 5 Phosphomevalonate in the cytosol. Mevalonate kinase  gtp (EC 2.7.1.36), encoded by WP_012242746.1.
- UTP + R Mevalonate → H+ + UDP + R 5 Phosphomevalonate in the cytosol. Mevalonate kinase  utp (EC 2.7.1.36), encoded by WP_012242746.1.

Genes: WP_012242745.1, WP_012242746.1, WP_012242744.1